Organism: Halovulum marinum. Proteins placed by automatic annotation (unreviewed entries).

Member: anhydro-N-acetylmuramic acid kinase (EC 2.7.1.170). Genes: anmK (GE300_10150, A0A6L5Z1M2)
  1,6-anhydro-N-acetyl-beta-muramate + ATP + H2O = N-acetyl-D-muramate 6-phosphate + ADP + H(+) [RHEA:24952]

Pathway: peptidoglycan recycling (cell wall biogenesis) in Halovulum marinum.
